2686091.3 (emmamglass/ProbioticsAndWomensHealth): Nitrotoluene degradation
Organism: Virgibacillus ihumii
4 reactions and 3 genes.
The model file names no subsystems; reactions are grouped by the subsystem or pathway that their identifiers have in BiGG, VMH, KEGG or MetaCyc, so a group may be only a fragment of its pathway.
Gene identifiers with a prefix, such as pbj:VN24_21995, appear to be sequence matches in KEGG and can belong to other species.

- 2,4-Diamino-6-nitrotoluene + Acetyl-CoA -> 4-Acetamido-2-amino-6-nitrotoluene + CoA in the cytosol. acetyl-CoA:2,4-diamino-6-nitrotoluene N-acetyltransferase (EC 2.3.1.5), encoded by pbj:VN24_21995.
- Trinitrotoluene + 2 NADPH + 2 H+ <-> 4-Hydroxylamino-2,6-dinitrotoluene + H2O + 2 NADP in the cytosol. rxn07804 (EC 1.-.-.-), encoded by bmh:BMWSH_2063 or mut:GVT53_02340.
- 2 NADH + 2 H+ + Trinitrotoluene <-> H2O + 2 NAD + 4-Hydroxylamino-2,6-dinitrotoluene in the cytosol. rxn07807 (EC 1.-.-.-), encoded by bmh:BMWSH_2063 or mut:GVT53_02340.
- 2 NADH + 2 H+ + Trinitrotoluene <-> 2-Hydroxylamino-4,6-dinitrotoluene + H2O + 2 NAD in the cytosol. rxn07832 (EC 1.-.-.-), encoded by bmh:BMWSH_2063 or mut:GVT53_02340.